One subsystem of EMBL GEMs Thermocrispum municipale DSM 44069, a genome-scale metabolic model of Thermocrispum municipale DSM 44069: 4 reactions and 4 genes.
The model file names no subsystems; reactions are grouped by the subsystem or pathway that their identifiers have in BiGG, VMH, KEGG or MetaCyc, so a group may be only a fragment of its pathway.

1. 2-oxoglutarate synthase (rev), EC 1.2.7.3
   2-Oxoglutarate + CoA + H+ + Oxidized ferredoxin -> CO2 + Succinyl-CoA + Reduced ferredoxin  (cytosol)

2. Pyruvate carboxylase, EC 6.4.1.1
   ATP + Bicarbonate + Pyruvate -> ADP + H+ + Oxaloacetate + Phosphate  (cytosol)
   Genes: WP_028849083.1 or WP_028850227.1 or WP_052345297.1

3. Pyruvate dehydrogenase (dihydrolipoamide dehydrogenase) reversible, EC 1.8.1.4
   NAD+ + Dihydrolipoamide -> H+ + NADH + Lipoamide  (cytosol)
   Genes: WP_028851531.1

4. Oxoglutarate dehydrogenase (lipoamide), EC 1.2.4.2
   2-Oxoglutarate + H+ + Lipoamide <-> CO2 + S Succinyldihydrolipoamide  (cytosol)

Subsystem: TCA cycle